Pathway: Ribosome - Auritidibacter sp. NML130574
KEGG pathway aul03010
Organism: Auritidibacter sp. NML130574 (Prokaryotes > Bacteria > Actinomycetota > Auritidibacter)
Genes are placed on KEGG's reference pathway by orthology. The organism may not use every step.
Only part of this genome's gene assignments is listed here.
Class: Genetic Information Processing > Translation

Genes
rplK (DCC27_000250): large subunit ribosomal protein L11 [K02867]
DCC27_000480: 50S ribosomal protein L13 [K02871]
DCC27_000410: 50S ribosomal protein L18 [K02881]
rplU (DCC27_002525): large subunit ribosomal protein L21 [K02888]
DCC27_005975: 50S ribosomal protein L25/general stress protein Ctc [K02897]
DCC27_002530: 50S ribosomal protein L27 [K02899]
rpmB (DCC27_011460): large subunit ribosomal protein L28 [K02902]
rpmF (DCC27_002055): large subunit ribosomal protein L32 [K02911]
rpmG (DCC27_011465): large subunit ribosomal protein L33 [K02913]
DCC27_001390: 50S ribosomal protein L35 [K02916]
DCC27_000450: 50S ribosomal protein L36 [K02919]
DCC27_003225: 30S ribosomal protein S1 [K02945]
rpsR (DCC27_009610): small subunit ribosomal protein S18 [K02963]
DCC27_000355: 30S ribosomal protein S19 [K02965]
rpsB (DCC27_005460): small subunit ribosomal protein S2 [K02967]
DCC27_000415: 30S ribosomal protein S5 [K02988]
